Pathway: Folate transport and metabolism - Flavobacterium galactosidilyticum
KEGG pathway fgc04981
Organism: Flavobacterium galactosidilyticum (Prokaryotes > Bacteria > Bacteroidota > Flavobacterium)
The steps and any description are KEGG's general ones. This genome's genes are matched to them by orthology.
Class: Organismal Systems > Digestive system

## Genes
  LNP27_04650: 5-formyltetrahydrofolate cyclo-ligase [K01934; EC 6.3.3.2]
  LNP27_02170: dihydrofolate reductase [K00287; EC 1.5.1.3]
  LNP27_12245: serine hydroxymethyltransferase [K00600; EC 2.1.2.1]
  LNP27_02155: thymidylate synthase [K00560; EC 2.1.1.45]
  LNP27_09150: thymidylate synthase [K00560; EC 2.1.1.45]
  metH (LNP27_02000): (GenBank) methionine synthase [K00548; EC 2.1.1.13]
  LNP27_02005: homocysteine S-methyltransferase family protein [K00548; EC 2.1.1.13]
